EMBL GEMs Ornithinibacillus californiensis DSM 16628: Membrane Lipid Metabolism
Organism: Ornithinibacillus californiensis DSM 16628
50 reactions and 23 genes.
The model file names no subsystems; reactions are grouped by the subsystem or pathway that their identifiers have in BiGG, VMH, KEGG or MetaCyc, so a group may be only a fragment of its pathway.

1. Acyl-CoA dehydrogenase (butanoyl-CoA), EC 1.3.99.3
   Butanoyl-CoA + FAD <=> Crotonoyl-CoA + FADH2  (cytosol)
   Genes: WP_047984733.1

2. 3-hydroxyacyl-CoA dehydratase (3-hydroxybutanoyl-CoA), EC 4.2.1.55
   (S)-3-Hydroxybutanoyl-CoA <=> Crotonoyl-CoA + H2O  (cytosol)
   Genes: WP_047984428.1 or WP_047985781.1 or WP_047985970.1 or WP_047986134.1

3. Acyl-CoA dehydrogenase (hexanoyl-CoA), EC 1.3.99.3
   FAD + Hexanoyl-CoA (n-C6:0CoA) <=> FADH2 + Trans-Hex-2-enoyl-CoA  (cytosol)
   Genes: WP_047984733.1

4. 3-hydroxyacyl-CoA dehydratase (3-hydroxyhexanoyl-CoA), EC 4.2.1.74
   (S)-3-Hydroxyhexanoyl-CoA <=> H2O + Trans-Hex-2-enoyl-CoA  (cytosol)
   Genes: WP_047984428.1 or WP_047985027.1 or WP_047985235.1 or WP_047985781.1 or WP_047985970.1 or WP_047986134.1

5. Acyl-CoA dehydrogenase (octanoyl-CoA), EC 1.3.99.3
   FAD + Octanoyl-CoA (n-C8:0CoA) <=> FADH2 + Trans-Oct-2-enoyl-CoA  (cytosol)
   Genes: WP_047984733.1

6. 3-hydroxyacyl-CoA dehydratase (3-hydroxyoctanoyl-CoA), EC 4.2.1.74
   (S)-3-Hydroxyoctanoyl-CoA <=> H2O + Trans-Oct-2-enoyl-CoA  (cytosol)
   Genes: WP_047984428.1 or WP_047985027.1 or WP_047985235.1 or WP_047985781.1 or WP_047985970.1 or WP_047986134.1

7. Acyl-CoA dehydrogenase (dodecanoyl-CoA), EC 1.3.99.3
   Dodecanoyl-CoA (n-C12:0CoA) + FAD => Trans-Dodec-2-enoyl-CoA + FADH2  (cytosol)
   Genes: WP_047984733.1

8. 3-hydroxyacyl-CoA dehydratase (3-hydroxydodecanoyl-CoA), EC 4.2.1.74
   (S)-3-Hydroxydodecanoyl-CoA <=> Trans-Dodec-2-enoyl-CoA + H2O  (cytosol)
   Genes: WP_047984428.1 or WP_047985781.1 or WP_047985970.1 or WP_047986134.1

9. Acyl-CoA dehydrogenase (tetradecanoyl-CoA), EC 1.3.99.3
   FAD + Tetradecanoyl-CoA (n-C14:0CoA) <=> FADH2 + Trans-Tetradec-2-enoyl-CoA  (cytosol)
   Genes: WP_047984733.1

10. 3-cis-2-trans-enoyl-CoA isomerase, EC 5.3.3.8
   Tetradecenoyl-CoA (n-C14:1CoA) <=> Trans-Tetradec-2-enoyl-CoA  (cytosol)
   Genes: WP_047983033.1 or WP_047984428.1 or WP_047985781.1 or WP_047985970.1 or WP_047986134.1

11. 3-hydroxyacyl-CoA dehydratase (3-hydroxytetradecanoyl-CoA), EC 4.2.1.74
   (S)-3-Hydroxytetradecanoyl-CoA <=> H2O + Trans-Tetradec-2-enoyl-CoA  (cytosol)
   Genes: WP_047984428.1 or WP_047985027.1 or WP_047985235.1 or WP_047985781.1 or WP_047985970.1 or WP_047986134.1

12. Acyl-CoA dehydrogenase (octadecanoyl-CoA)
   FAD + Stearoyl-CoA (n-C18:0CoA) <=> FADH2 + Trans-Octadec-2-enoyl-CoA  (cytosol)
   Genes: WP_047984733.1

13. 3-cis-2-trans-enoyl-CoA isomerase, EC 5.3.3.8
   Octadecenoyl-CoA (n-C18:1CoA) <=> Trans-Octadec-2-enoyl-CoA  (cytosol)
   Genes: WP_047983033.1 or WP_047984428.1 or WP_047985781.1 or WP_047985970.1 or WP_047986134.1

14. 3-hydroxyacyl-CoA dehydratase (3-hydroxyoctadecanoyl-CoA), EC 4.2.1.134
   (S)-3-Hydroxyoctadecanoyl-CoA <=> H2O + Trans-Octadec-2-enoyl-CoA  (cytosol)
   Genes: WP_047984428.1 or WP_047985781.1 or WP_047985970.1 or WP_047986134.1

15. 3-cis-2-trans-enoyl-CoA isomerase, EC 5.3.3.8
   Hexadecenoyl-CoA (n-C16:1CoA) <=> Trans-Hexadec-2-enoyl-CoA  (cytosol)
   Genes: WP_047983033.1 or WP_047984428.1 or WP_047985781.1 or WP_047985970.1 or WP_047986134.1

16. Acyl-CoA dehydrogenase (hexadecanoyl-CoA), EC 1.3.99.3
   FAD + Palmitoyl-CoA (n-C16:0CoA) <=> FADH2 + Trans-Hexadec-2-enoyl-CoA  (cytosol)
   Genes: WP_047984733.1

17. 3-hydroxyacyl-CoA dehydratase (3-hydroxyhexadecanoyl-CoA), EC 4.2.1.74
   (S)-3-Hydroxyhexadecanoyl-CoA <=> H2O + Trans-Hexadec-2-enoyl-CoA  (cytosol)
   Genes: WP_047984428.1 or WP_047985027.1 or WP_047985235.1 or WP_047985781.1 or WP_047985970.1 or WP_047986134.1

18. Acetyl-CoA C-acetyltransferase, EC 2.3.1.9
   2 Acetyl-CoA <=> Acetoacetyl-CoA + CoA  (cytosol)
   Genes: WP_047983815.1 or WP_047984430.1

19. 3-hydroxyacyl-CoA dehydrogenase (acetoacetyl-CoA), EC 1.1.1.35
   Acetoacetyl-CoA + H+ + NADH <=> (S)-3-Hydroxybutanoyl-CoA + NAD+  (cytosol)
   Genes: WP_047985783.1 or WP_047985970.1

20. 3-hydroxyacyl-CoA dehydrogenase (acetoacetyl-CoA), EC 1.1.1.35
   (S)-3-Hydroxybutanoyl-CoA + NAD+ => Acetoacetyl-CoA + H+ + NADH  (cytosol)
   Genes: WP_047983033.1 or WP_047985589.1 or WP_047985970.1

21. 3-ketoacyl-CoA thiolase, EC 2.3.1.9
   Acetoacetyl-CoA + CoA => 2 Acetyl-CoA  (cytosol)
   Genes: WP_047984430.1

22. Acetyl-CoA C-acyltransferase (butanoyl-CoA) (r), EC 2.3.1.9
   Acetyl-CoA + Butanoyl-CoA <=> 3-Oxohexanoyl-CoA + CoA  (cytosol)
   Genes: WP_047983706.1 or WP_047984430.1

23. 3-hydroxyacyl-CoA dehydrogenase (3-oxohexanoyl-CoA), EC 1.1.1.35
   3-Oxohexanoyl-CoA + H+ + NADH <=> (S)-3-Hydroxyhexanoyl-CoA + NAD+  (cytosol)
   Genes: WP_047983707.1 or WP_047985783.1 or WP_047985970.1

24. 3-hydroxyacyl-CoA dehydrogenase (3-oxohexanoyl-CoA), EC 1.1.1.35
   (S)-3-Hydroxyhexanoyl-CoA + NAD+ => 3-Oxohexanoyl-CoA + H+ + NADH  (cytosol)
   Genes: WP_047983033.1 or WP_047985589.1 or WP_047985970.1

25. Acetyl-CoA C-acyltransferase (hexanoyl-CoA) (r), EC 2.3.1.9
   Acetyl-CoA + Hexanoyl-CoA (n-C6:0CoA) <=> 3-Oxooctanoyl-CoA + CoA  (cytosol)
   Genes: WP_047983706.1 or WP_047984430.1

26. 3-hydroxyacyl-CoA dehydrogenase (3-oxooctanoyl-CoA), EC 1.1.1.35
   3-Oxooctanoyl-CoA + H+ + NADH <=> (S)-3-Hydroxyoctanoyl-CoA + NAD+  (cytosol)
   Genes: WP_047983707.1 or WP_047985783.1 or WP_047985970.1

27. 3-hydroxyacyl-CoA dehydrogenase (3-oxooctanoyl-CoA), EC 1.1.1.35
   (S)-3-Hydroxyoctanoyl-CoA + NAD+ => 3-Oxooctanoyl-CoA + H+ + NADH  (cytosol)
   Genes: WP_047983033.1 or WP_047985589.1 or WP_047985970.1

28. Acetyl-CoA C-acyltransferase (octanoyl-CoA) (r), EC 2.3.1.9
   Acetyl-CoA + Octanoyl-CoA (n-C8:0CoA) <=> 3-Oxodecanoyl-CoA + CoA  (cytosol)
   Genes: WP_047983706.1 or WP_047984430.1

29. 3-hydroxyacyl-CoA dehydrogenase (3-oxodecanoyl-CoA), EC 1.1.1.35
   3-Oxodecanoyl-CoA + H+ + NADH <=> (S)-3-Hydroxydecanoyl-CoA + NAD+  (cytosol)
   Genes: WP_047983707.1 or WP_047985783.1 or WP_047985970.1

30. 3-hydroxyacyl-CoA dehydratase (3-hydroxydecanoyl-CoA), EC 4.2.1.74
   (S)-3-Hydroxydecanoyl-CoA <=> Trans-Dec-2-enoyl-CoA + H2O  (cytosol)
   Genes: WP_047984428.1 or WP_047985027.1 or WP_047985235.1 or WP_047985781.1 or WP_047985970.1 or WP_047986134.1

31. Acyl-CoA dehydrogenase (decanoyl-CoA), EC 1.3.99.3
   Decanoyl-CoA (n-C10:0CoA) + FAD <=> Trans-Dec-2-enoyl-CoA + FADH2  (cytosol)
   Genes: WP_047984733.1

32. 3-hydroxyacyl-CoA dehydrogenase (3-oxodecanoyl-CoA), EC 1.1.1.35
   (S)-3-Hydroxydecanoyl-CoA + NAD+ => 3-Oxodecanoyl-CoA + H+ + NADH  (cytosol)
   Genes: WP_047983033.1 or WP_047985589.1 or WP_047985970.1

33. Acetyl-CoA C-acyltransferase (dodecanoyl-CoA) (r), EC 2.3.1.9
   Acetyl-CoA + Dodecanoyl-CoA (n-C12:0CoA) <=> 3-Oxotetradecanoyl-CoA + CoA  (cytosol)
   Genes: WP_047984430.1

34. 3-hydroxyacyl-CoA dehydrogenase (3-oxotetradecanoyl-CoA), EC 1.1.1.35
   3-Oxotetradecanoyl-CoA + H+ + NADH <=> (S)-3-Hydroxytetradecanoyl-CoA + NAD+  (cytosol)
   Genes: WP_047983707.1 or WP_047985783.1 or WP_047985970.1

35. 3-hydroxyacyl-CoA dehydrogenase (3-oxotetradecanoyl-CoA), EC 1.1.1.35
   (S)-3-Hydroxytetradecanoyl-CoA + NAD+ => 3-Oxotetradecanoyl-CoA + H+ + NADH  (cytosol)
   Genes: WP_047983033.1 or WP_047985589.1 or WP_047985970.1

36. Acetyl-CoA C-acyltransferase (tetradecanoyl-CoA) (r), EC 2.3.1.9
   Acetyl-CoA + Tetradecanoyl-CoA (n-C14:0CoA) <=> 3-Oxohexadecanoyl-CoA + CoA  (cytosol)
   Genes: WP_047983706.1 or WP_047984430.1

37. 3-hydroxyacyl-CoA dehydrogenase (3-oxohexadecanoyl-CoA), EC 1.1.1.35
   3-Oxohexadecanoyl-CoA + H+ + NADH <=> (S)-3-Hydroxyhexadecanoyl-CoA + NAD+  (cytosol)
   Genes: WP_047983707.1 or WP_047985783.1 or WP_047985970.1

38. 3-hydroxyacyl-CoA dehydrogenase (3-oxohexadecanoyl-CoA), EC 1.1.1.35
   (S)-3-Hydroxyhexadecanoyl-CoA + NAD+ => 3-Oxohexadecanoyl-CoA + H+ + NADH  (cytosol)
   Genes: WP_047983033.1 or WP_047985589.1 or WP_047985970.1

39. Acetyl-CoA acyltransferase (hexadecanoyl-CoA), (r)
   3-Oxooctadecanoyl-CoA + CoA <=> Acetyl-CoA + Palmitoyl-CoA (n-C16:0CoA)  (cytosol)
   Genes: WP_047984430.1

40. Acetyl-CoA carboxylase, EC 6.4.1.2
   Acetyl-CoA + ATP + Bicarbonate => ADP + H+ + Malonyl-CoA + Phosphate  (cytosol)
   Genes: WP_047984168.1 and WP_047984169.1 and WP_047985076.1 and WP_047985077.1 and WP_047985290.1

41. Malonyl-CoA-ACP transacylase, EC 2.3.1.86
   Acyl carrier protein + Malonyl-CoA <=> CoA + Malonyl-[acyl-carrier protein]  (cytosol)
   Genes: WP_047984914.1

42. Beta-ketoacyl-ACP synthase, EC 2.3.1.86
   Acetyl-ACP + H+ + Malonyl-[acyl-carrier protein] => Acyl carrier protein + Acetoacetyl-ACP + CO2  (cytosol)
   Genes: WP_047983095.1 or WP_047983100.1

43. Acetyl-CoA ACP transacylase, EC 2.3.1.86
   Acyl carrier protein + Acetyl-CoA <=> Acetyl-ACP + CoA  (cytosol)
   Genes: WP_047983095.1 or WP_047983100.1 or WP_047986202.1

44. Beta-ketoacyl-ACP synthase (2), EC 2.3.1.180
   Acetyl-CoA + H+ + Malonyl-[acyl-carrier protein] => Acetoacetyl-ACP + CO2 + CoA  (cytosol)
   Genes: WP_047983095.1 or WP_047983100.1

45. Malonyl-ACP decarboxylase, EC 4.1.1.87
   H+ + Malonyl-[acyl-carrier protein] => Acetyl-ACP + CO2  (cytosol)
   Genes: WP_047983095.1 or WP_047983100.1

46. Acetyl-CoA C-acyltransferase (decanoyl-CoA) (r), EC 2.3.1.9
   3-Oxododecanoyl-CoA + CoA => Acetyl-CoA + Decanoyl-CoA (n-C10:0CoA)  (cytosol)
   Genes: WP_047984430.1

47. 3-hydroxyacyl-CoA dehydrogenase (3-oxododecanoyl-CoA), EC 1.1.1.35
   3-Oxododecanoyl-CoA + H+ + NADH <=> (S)-3-Hydroxydodecanoyl-CoA + NAD+  (cytosol)
   Genes: WP_047983707.1 or WP_047985783.1 or WP_047985970.1

48. 3-hydroxyacyl-CoA dehydrogenase (3-oxododecanoyl-CoA), EC 1.1.1.35
   (S)-3-Hydroxydodecanoyl-CoA + NAD+ => 3-Oxododecanoyl-CoA + H+ + NADH  (cytosol)
   Genes: WP_047983033.1 or WP_047985589.1 or WP_047985970.1

49. 3-hydroxyacyl-CoA dehydrogenase (3-oxooctadecanoyl-CoA), peroxisomal, EC 1.1.1.35
   3-Oxooctadecanoyl-CoA + H+ + NADH <=> (S)-3-Hydroxyoctadecanoyl-CoA + NAD+  (cytosol)
   Genes: WP_047985783.1 or WP_047985970.1

50. 3-hydroxyacyl-CoA dehydrogenase (3-oxooctadecanoyl-CoA), EC 1.1.1.35
   (S)-3-Hydroxyoctadecanoyl-CoA + NAD+ => 3-Oxooctadecanoyl-CoA + H+ + NADH  (cytosol)
   Genes: WP_047983033.1 or WP_047985970.1